Carbohydrate metabolism > starch metabolism > degradation > sugar translocation > glucose transporter (GlcT)
Dioscorea dumetorum, MapMan bin assignment (PLAZA 5.0)

Identifier: 3.2.3.4.2
Parent bin: Carbohydrate metabolism > starch metabolism > degradation > sugar translocation

Genes assigned to this bin (2):
- DDU774G0010
- DDU556G0624
